Organism: Coffea canephora
Source: MapMan bin assignment (PLAZA 5.0)

Genes assigned to this bin (1):
- Cc06_g15920

MapMan bin: Coenzyme metabolism > FMN/FAD biosynthesis > FAD pyrophosphatase
Identifier: 7.10.12
Parent bin: Coenzyme metabolism > FMN/FAD biosynthesis
